Hexose metabolism in [Bacillus] selenitireducens MLS10

Class: Carbohydrate metabolism. Proteins placed by automatic annotation (unreviewed entries).

Member: aldose 1-epimerase (EC 5.1.3.3). Genes: Bsel_2824 (D6XZ30)
  alpha-D-glucose = beta-D-glucose [RHEA:10264]
